Entner-Doudoroff pathway in Salipiger pallidus

Class: Carbohydrate metabolism. Proteins placed by automatic annotation (unreviewed entries).

Member: phosphogluconate dehydratase (EC 4.2.1.12). Genes: edd (GCM10011415_05290, A0A8J3EEZ7)
  6-phospho-D-gluconate = 2-dehydro-3-deoxy-6-phospho-D-gluconate + H2O [RHEA:17277]
